A KEGG organism pathway
Organism: Aureococcus anophagefferens (Eukaryotes > Protists > Stramenopiles > Pelagophytes)
Genes are placed on KEGG's reference pathway by orthology. The organism may not use every step.

Reaction sequence 1 (genes listed for only part of it)
1. Ammonia => Carbamoyl phosphate. 2 ATP + Ammonia + CO2 + H2O <=> 2 ADP + Orthophosphate + Carbamoyl phosphate (R00149, EC 6.3.4.16). Catalysed by carbamoyl-phosphate synthase (ammonia): CPS1 (AURANDRAFT_20552).
2. Carbamoyl phosphate + L-Ornithine => L-Citrulline. Reaction R01398. No gene is listed for this step.
3. L-Citrulline + L-Aspartate => N-(L-Arginino)succinate. ATP + L-Citrulline + L-Aspartate <=> AMP + Diphosphate + N-(L-Arginino)succinate (R01954, EC 6.3.4.5). Catalysed by argininosuccinate synthase: ASS1 (AURANDRAFT_26092).
4. N-(L-Arginino)succinate => L-Arginine + Fumarate. N-(L-Arginino)succinate <=> Fumarate + L-Arginine (R01086, EC 4.3.2.1). Catalysed by argininosuccinate lyase: ASAL1 (AURANDRAFT_28200).
5. L-Arginine => L-Ornithine + Urea. Reaction R00551. No gene is listed for this step.

Further reactions
* L-Glutamate => N-Acetyl-L-glutamate. Acetyl-CoA + L-Glutamate <=> CoA + N-Acetyl-L-glutamate (R00259, EC 2.3.1.1). Catalysed by amino-acid N-acetyltransferase: NAT2 (AURANDRAFT_71410), AURANDRAFT_78010.
* N-Acetyl-L-glutamate 5-phosphate => N-Acetyl-L-glutamate 5-semialdehyde. N-Acetyl-L-glutamate 5-semialdehyde + Orthophosphate + NADP+ <=> N-Acetyl-L-glutamate 5-phosphate + NADPH + H+ (R03443, EC 1.2.1.38). Catalysed by N-acetyl-gamma-glutamyl-phosphate reductase: AGPR (AURANDRAFT_72250).
* Ammonia => L-Glutamine. ATP + L-Glutamate + Ammonia <=> ADP + Orthophosphate + L-Glutamine (R00253, EC 6.3.1.2). Catalysed by glutamine synthetase: GS3 (AURANDRAFT_20700), GS2 (AURANDRAFT_71821).
* L-Glutamate <=> Ammonia. L-Glutamate + NADP+ + H2O <=> 2-Oxoglutarate + Ammonia + NADPH + H+ (R00248, EC 1.4.1.4). Catalysed by glutamate dehydrogenase (NADP+): GDH (AURANDRAFT_25785).
* Urea => Ammonia + HCO3-. Urea + 2 H2O <=> HCO3- + 2 Ammonia (R13420, EC 3.5.1.5). Catalysed by urease: URE1 (AURANDRAFT_77851), URE2 (AURANDRAFT_77852).
* 2-Oxoglutarate => L-Glutamate. L-Alanine + 2-Oxoglutarate <=> Pyruvate + L-Glutamate (R00258, EC 2.6.1.2). Catalysed by alanine transaminase: AURANDRAFT_37770, AURANDRAFT_67623.
* 2-Oxoglutarate => L-Glutamate. L-Aspartate + 2-Oxoglutarate <=> Oxaloacetate + L-Glutamate (R00355, EC 2.6.1.1). Catalysed by aspartate aminotransferase, cytoplasmic: AURANDRAFT_27031; aspartate aminotransferase, mitochondrial: AURANDRAFT_21841, AURANDRAFT_27395, AURANDRAFT_58638.

This pathway is Arginine biosynthesis - Aureococcus anophagefferens.
KEGG pathway aaf00220
Class: Metabolism > Amino acid metabolism
